Target: Selenon
Organism: Rattus norvegicus (translated from human by orthology)
Identifier: F1LTZ2

Regulation collected from pathway and interaction resources:
1. Binding partners, no direction known: Abl1 [DOMINO, SPIKE; PMID 17474147]; Fyn [DOMINO, SPIKE; PMID 17474147]; Nck1 [DOMINO, SPIKE; PMID 17474147]; Src [DOMINO, SPIKE; PMID 17474147]